Organism: Oryza meridionalis. Proteins placed by automatic annotation (unreviewed entries).

Sub-pathway: L-tryptophan from chorismate
Step 4 of 5: indole-3-glycerol-phosphate synthase (EC 4.1.1.48). Genes: OMERI04G13340 (A0A0E0DF42), OMERI07G22120 (A0A0E0EFT6), OMERI08G10740 (A0A0E0EKZ1)
  1-(2-carboxyphenylamino)-1-deoxy-D-ribulose 5-phosphate + H(+) = (1S,2R)-1-C-(indol-3-yl)glycerol 3-phosphate + CO2 + H2O [RHEA:23476]
Step 5 of 5: tryptophan synthase (EC 4.2.1.20). Genes: OMERI03G34540 (A0A0E0D869), OMERI03G34560 (A0A0E0D871), OMERI05G15770 (A0A0E0DS09), OMERI08G02300 (A0A0E0EHM2)
  (1S,2R)-1-C-(indol-3-yl)glycerol 3-phosphate + L-serine = D-glyceraldehyde 3-phosphate + L-tryptophan + H2O [RHEA:10532]

Not placed at a step:
Other members. Genes: OMERI02G12180 (A0A0E0CIS4), OMERI03G10860 (A0A0E0CYF6), OMERI03G36300 (A0A0E0D903)

Pathway: L-tryptophan biosynthesis (amino-acid biosynthesis) in Oryza meridionalis.
